Organism: Callithrix jacchus

Ligands in cell-cell communication lists:
IL19: listed by ConnectomeDB2025; inferred from the human pair; PMID 11564763, 12351624
IL20: listed by ConnectomeDB2025; inferred from the human pair; PMID 11163236, 11564763, 12351624
IL24: listed by ConnectomeDB2025; inferred from the human pair; PMID 11564763, 11706020, 12351624, 20061404
IL26: listed by ConnectomeDB2025; inferred from the human pair; PMID 14764663

Receptor: IL20RA